Pathway: Pentose phosphate pathway - Prunus mume (Japanese apricot)
KEGG pathway pmum00030
Organism: Prunus mume (Japanese apricot) (Eukaryotes > Plants > Eudicots > Rose family)
Derived from the reference map by orthology, which does not show that the pathway is active here.
Class: Metabolism > Carbohydrate metabolism

[Pentose phosphate pathway (Pentose phosphate cycle) (module M00004, complete in this genome)]
1. beta-D-Glucose 6-phosphate => D-Glucono-1,5-lactone 6-phosphate. beta-D-Glucose 6-phosphate + NADP+ <=> D-Glucono-1,5-lactone 6-phosphate + NADPH + H+ (R02736, EC 1.1.1.363, 1.1.1.49). Catalysed by glucose-6-phosphate 1-dehydrogenase: G6PD2 (103322104), 103329251, 103330389, G6PD4 (103344484). Alternatively: beta-D-Glucose 6-phosphate + NAD+ <=> D-Glucono-1,5-lactone 6-phosphate + NADH + H+ (R10907, EC 1.1.1.363). Catalysed by glucose-6-phosphate 1-dehydrogenase: G6PD2, 103329251, 103330389, G6PD4.
2. D-Glucono-1,5-lactone 6-phosphate => 6-Phospho-D-gluconate. D-Glucono-1,5-lactone 6-phosphate + H2O <=> 6-Phospho-D-gluconate (R02035, EC 3.1.1.31). Catalysed by 6-phosphogluconolactonase: 103333589, PGL1 (103342041).
3. 6-Phospho-D-gluconate => D-Ribulose 5-phosphate. 6-Phospho-D-gluconate + NADP+ <=> D-Ribulose 5-phosphate + CO2 + NADPH + H+ (R01528, EC 1.1.1.44). Catalysed by 6-phosphogluconate dehydrogenase: 103329616, 103337597. Alternatively: 6-Phospho-D-gluconate + NAD+ <=> D-Ribulose 5-phosphate + CO2 + NADH + H+ (R10221, EC 1.1.1.343). Catalysed by 6-phosphogluconate dehydrogenase: 103329616, 103337597.
4. D-Ribulose 5-phosphate <=> D-Xylulose 5-phosphate (R01529, EC 5.1.3.1). Catalysed by ribulose-phosphate 3-epimerase: 103330356, RPE (103338481).
5. From the product of step 3: D-Ribulose 5-phosphate <=> D-Ribose 5-phosphate. D-Ribose 5-phosphate <=> D-Ribulose 5-phosphate (R01056, EC 5.3.1.6). Catalysed by ribose 5-phosphate isomerase A: EMB3119 (103318623), 103325324, RPI2 (103341565).
6. D-Ribose 5-phosphate + D-Xylulose 5-phosphate <=> Sedoheptulose 7-phosphate + D-Glyceraldehyde 3-phosphate. Sedoheptulose 7-phosphate + D-Glyceraldehyde 3-phosphate <=> D-Ribose 5-phosphate + D-Xylulose 5-phosphate (R01641, EC 2.2.1.1). Catalysed by transketolase: 103331769.
7. Sedoheptulose 7-phosphate + D-Glyceraldehyde 3-phosphate <=> D-Erythrose 4-phosphate + D-Fructose 6-phosphate (R08575, EC 2.2.1.2). Catalysed by transaldolase: TRA2 (103322152), 103337230.
8. D-Erythrose 4-phosphate + D-Xylulose 5-phosphate <=> D-Fructose 6-phosphate + D-Glyceraldehyde 3-phosphate. D-Fructose 6-phosphate + D-Glyceraldehyde 3-phosphate <=> D-Erythrose 4-phosphate + D-Xylulose 5-phosphate (R01067, EC 2.2.1.1). Catalysed by transketolase: 103331769.
9. D-Fructose 6-phosphate <=> alpha-D-Glucose 6-phosphate. alpha-D-Glucose 6-phosphate <=> D-Fructose 6-phosphate (R13199, EC 5.3.1.9). Catalysed by glucose-6-phosphate isomerase: PGI1 (103319613), 103320936.
10. alpha-D-Glucose 6-phosphate <=> beta-D-Glucose 6-phosphate (R02739, EC 5.3.1.9). Catalysed by glucose-6-phosphate isomerase: PGI1, 103320936.

[Further reactions]
D-Fructose 6-phosphate => D-Fructose 1,6-bisphosphate. ATP + D-Fructose 6-phosphate <=> ADP + D-Fructose 1,6-bisphosphate (R00756, EC 2.7.1.11). Catalysed by 6-phosphofructokinase 1: PFK6 (103320261), PFK2 (103324404), PFK4 (103333391), PFK5 (103334239), 103340791.
D-Fructose 1,6-bisphosphate <=> D-Glyceraldehyde 3-phosphate. D-Fructose 1,6-bisphosphate <=> Glycerone phosphate + D-Glyceraldehyde 3-phosphate (R01068, EC 4.1.2.13). Catalysed by fructose-bisphosphate aldolase, class I: 103319123, FBA2 (103335607), 103339727, 103339728, 103340180, PDE345 (103341545).
D-Ribose 5-phosphate <=> 5-Phospho-alpha-D-ribose 1-diphosphate. ATP + D-Ribose 5-phosphate <=> AMP + 5-Phospho-alpha-D-ribose 1-diphosphate (R01049, EC 2.7.6.1). Catalysed by ribose-phosphate pyrophosphokinase: 103331401, 103336994.
D-Glyceraldehyde 3-phosphate => 3-Phospho-D-glycerate. D-Glyceraldehyde 3-phosphate + NADP+ + H2O <=> 3-Phospho-D-glycerate + NADPH + H+ (R01058, EC 1.2.1.9). Catalysed by glyceraldehyde-3-phosphate dehydrogenase (NADP+): ALDH11A3 (103341250).
D-Fructose 6-phosphate <=> D-Fructose 1,6-bisphosphate. Diphosphate + D-Fructose 6-phosphate <=> Orthophosphate + D-Fructose 1,6-bisphosphate (R00764, EC 2.7.1.90). Catalysed by diphosphate-dependent phosphofructokinase: MEE51 (103324445), 103329329, 103336613.
D-Fructose 1,6-bisphosphate => D-Fructose 6-phosphate. D-Fructose 1,6-bisphosphate + H2O <=> D-Fructose 6-phosphate + Orthophosphate (R00762, EC 3.1.3.11). Catalysed by fructose-1,6-bisphosphatase I: 103319231, 103335874, FBP (103336324), HCEF1 (103338455).
alpha-D-Glucose 6-phosphate <=> beta-D-Fructose 6-phosphate (R02740, EC 5.3.1.9). Catalysed by glucose-6-phosphate isomerase: PGI1, 103320936.
D-Gluconic acid => 6-Phospho-D-gluconate. ATP + D-Gluconic acid <=> ADP + 6-Phospho-D-gluconate (R01737, EC 2.7.1.12). Catalysed by gluconokinase: LOC103333521 (103333521).
D-Ribose <=> D-Ribose 5-phosphate. ATP + D-Ribose <=> ADP + D-Ribose 5-phosphate (R01051, EC 2.7.1.15). Catalysed by ribokinase: 103325947.
alpha-D-Ribose 1-phosphate <=> D-Ribose 5-phosphate (R01057, EC 5.4.2.2). Catalysed by phosphoglucomutase: LOC103321420 (103321420), PGM (103333427).
Deoxyribose <=> 2-Deoxy-D-ribose 5-phosphate. 2-Deoxy-D-ribose 5-phosphate + ADP <=> Deoxyribose + ATP (R02750, EC 2.7.1.15). Catalysed by ribokinase: 103325947.

[Modules complete in this genome]
Pentose phosphate pathway (Pentose phosphate cycle) (M00004)
PRPP biosynthesis, ribose-5P => PRPP (M00005)
Pentose phosphate pathway, oxidative phase, glucose-6P => ribulose-5P (M00006)
Pentose phosphate pathway, non-oxidative phase, fructose-6P => ribose-5P (M00007)
